One subsystem of EMBL GEMs Facklamia ignava CCUG 37419, a genome-scale metabolic model of Facklamia ignava CCUG 37419: 71 reactions and 70 genes.
The model file names no subsystems; reactions are grouped by the subsystem or pathway that their identifiers have in BiGG, VMH, KEGG or MetaCyc, so a group may be only a fragment of its pathway.

1. 5 Methylthio D ribose transport inout via proton symport
   5-Methylthio-D-ribose [extracellular space] + H+ [extracellular space] <=> 5-Methylthio-D-ribose [cytosol] + H+ [cytosol]

2. 4 aminobenzoate extracellular to cytosol
   4-Aminobenzoate [extracellular space] <=> 4-Aminobenzoate [cytosol]

3. N-Acetyl-D-glucosamine transport via PEP:Pyr PTS
   Phosphoenolpyruvate [cytosol] + N-Acetyl-D-glucosamine [extracellular space] => N-Acetyl-D-glucosamine 6-phosphate [cytosol] + Pyruvate [cytosol]
   Genes: WP_006700847.1

4. N acetyl D mannosamine proton symport
   N-Acetyl-D-mannosamine [extracellular space] + H+ [extracellular space] => N-Acetyl-D-mannosamine [cytosol] + H+ [cytosol]

5. Acetoin transport via ABC system
   ATP [cytosol] + H2O [cytosol] + R Acetoin [extracellular space] => ADP [cytosol] + H+ [cytosol] + Phosphate [cytosol] + R Acetoin [cytosol]

6. L-alanine transport via ABC system
   ATP [cytosol] + H2O [cytosol] + L-Alanine [extracellular space] => ADP [cytosol] + L-Alanine [cytosol] + H+ [cytosol] + Phosphate [cytosol]
   Genes: WP_006701939.1 and WP_006701941.1 and WP_006701942.1 and WP_006701943.1 and WP_006701944.1

7. L-arabinose transport via proton symport
   L-Arabinose [extracellular space] + H+ [extracellular space] <=> L-Arabinose [cytosol] + H+ [cytosol]

8. L asparagine reversible transport via proton symport
   L-Asparagine [extracellular space] + H+ [extracellular space] <=> L-Asparagine [cytosol] + H+ [cytosol]

9. R R  butanediol transport
   R R 2 3 Butanediol [cytosol] <=> R R 2 3 Butanediol [extracellular space]

10. Calcium efflux  via ABC system, EC 3.6.3, 3.6.3.8
   ATP [cytosol] + Calcium [cytosol] + H2O [cytosol] => ADP [cytosol] + H+ [cytosol] + Phosphate [cytosol] + Calcium [extracellular space]
   Genes: WP_006702008.1

11. Cadmium transport out via ABC system, EC 3.6.3.46
   ATP [cytosol] + Cadmium [cytosol] + H2O [cytosol] => ADP [cytosol] + H+ [cytosol] + Phosphate [cytosol] + Cadmium [extracellular space]
   Genes: WP_006701050.1 or WP_006701857.1 or WP_006701895.1

12. Cadminum transport out via antiport
   Cadmium [cytosol] + H+ [extracellular space] + Potassium [extracellular space] => H+ [cytosol] + Potassium [cytosol] + Cadmium [extracellular space]
   Genes: WP_006701827.1

13. Chloride transport via proton antiport (2:1) (periplasm)
   H+ [cytosol] + 2 Chloride [extracellular space] <=> 2 Chloride [cytosol] + H+ [extracellular space]

14. Cobalt transport via ABC system
   ATP [cytosol] + H2O [cytosol] + Co2+ [extracellular space] => ADP [cytosol] + Co2+ [cytosol] + H+ [cytosol] + Phosphate [cytosol]
   Genes: WP_006700879.1 and WP_006700880.1 and WP_006700881.1

15. COAt
   CoA [extracellular space] <=> CoA [cytosol]

16. Copper export via ATPase, EC 3.6.3.4
   ATP [cytosol] + Cu2+ [cytosol] + H2O [cytosol] => ADP [cytosol] + H+ [cytosol] + Phosphate [cytosol] + Cu2+ [extracellular space]
   Genes: WP_006700894.1 or WP_006700977.1

17. D-alanine transport via proton symport
   D-Alanine [extracellular space] + H+ [extracellular space] <=> D-Alanine [cytosol] + H+ [cytosol]
   Genes: WP_006701088.1 or WP_006701093.1

18. Dodecanoate transport via proton symport
   Dodecanoate (n-C12:0) [periplasm] + H+ [periplasm] => Dodecanoate (n-C12:0) [cytosol] + H+ [cytosol]

19. D-serine transport via proton symport
   H+ [extracellular space] + D-Serine [extracellular space] <=> H+ [cytosol] + D-Serine [cytosol]
   Genes: WP_006701088.1

20. Ethanesulfonate transport via ABC system
   ATP [cytosol] + H2O [cytosol] + Ethanesulfonate [extracellular space] => ADP [cytosol] + H+ [cytosol] + Phosphate [cytosol] + Ethanesulfonate [cytosol]

21. Iron (II) transport via ABC system
   ATP [cytosol] + H2O [cytosol] + Fe2+ [extracellular space] => ADP [cytosol] + Fe2+ [cytosol] + H+ [cytosol] + Phosphate [cytosol]
   Genes: WP_006701515.1 or WP_006702189.1

22. Ferric iron uptake, plasma membrane
   Fe3+ [extracellular space] => Fe3+ [cytosol]

23. D-fructose transport via PEP:Pyr PTS
   Phosphoenolpyruvate [cytosol] + D-Fructose [extracellular space] => D-Fructose 1-phosphate [cytosol] + Pyruvate [cytosol]
   Genes: WP_006700935.1 or (WP_006701747.1 and WP_006701748.1) or (WP_006700935.1 and WP_006701578.1 and WP_006702139.1)

24. D-galactose transport via ABC system, EC 3.6.3.17
   ATP [cytosol] + H2O [cytosol] + D-Galactose [extracellular space] => ADP [cytosol] + D-Galactose [cytosol] + H+ [cytosol] + Phosphate [cytosol]
   Genes: WP_006701771.1 or (WP_006701771.1 and WP_006701773.1 and WP_040443377.1)

25. Galactitol transport via PEP:Pyr PTS
   Phosphoenolpyruvate [cytosol] + Galactitol [extracellular space] => Galactitol 1-phosphate [cytosol] + Pyruvate [cytosol]
   Genes: WP_006701617.1 and WP_006701618.1 and WP_006701619.1

26. D-galacturonate transport via proton symport, reversible
   D-Galacturonate [extracellular space] + H+ [extracellular space] <=> D-Galacturonate [cytosol] + H+ [cytosol]

27. D-glucosamine transport via PEP:Pyr PTS
   Phosphoenolpyruvate [cytosol] + D-Glucosamine [extracellular space] => D-Glucosamine 6-phosphate [cytosol] + Pyruvate [cytosol]
   Genes: WP_006701578.1 and WP_006701996.1 and WP_006702139.1

28. D-gluconate transport via proton symport, reversible
   D-Gluconate [extracellular space] + H+ [extracellular space] <=> D-Gluconate [cytosol] + H+ [cytosol]

29. D-glucose transport via PEP:Pyr PTS
   Phosphoenolpyruvate [cytosol] + D-Glucose [extracellular space] => D-Glucose 6-phosphate [cytosol] + Pyruvate [cytosol]
   Genes: (WP_006701625.1 and WP_006701996.1) or (WP_006701578.1 and WP_006701996.1 and WP_006702139.1)

30. D-glucuronate transport via proton symport, reversible
   D-Glucuronate [extracellular space] + H+ [extracellular space] <=> D-Glucuronate [cytosol] + H+ [cytosol]
   Genes: WP_006701799.1

31. L-glutamine transport via ABC system, EC 3.6.3.21
   ATP [cytosol] + H2O [cytosol] + L-Glutamine [extracellular space] => ADP [cytosol] + L-Glutamine [cytosol] + H+ [cytosol] + Phosphate [cytosol]

32. L-glutamate transport via ABC system, EC 3.6.3.21
   ATP [cytosol] + H2O [cytosol] + L-Glutamate [extracellular space] => ADP [cytosol] + L-Glutamate [cytosol] + H+ [cytosol] + Phosphate [cytosol]
   Genes: WP_006702080.1 and WP_006702081.1

33. Na+/glutamate symport
   L-Glutamate [extracellular space] + Sodium [extracellular space] => L-Glutamate [cytosol] + Sodium [cytosol]
   Genes: WP_006700886.1

34. Sn-Glycerol 3-phosphate transport via ABC system, EC 3.6.3.20
   ATP [cytosol] + H2O [cytosol] + Glycerol 3-phosphate [extracellular space] => ADP [cytosol] + Glycerol 3-phosphate [cytosol] + H+ [cytosol] + Phosphate [cytosol]
   Genes: WP_006700720.1 and WP_006700721.1 and WP_006701670.1

35. Hexadecanoate transport via proton symport
   H+ [periplasm] + Hexadecanoate (n-C16:0) [periplasm] => H+ [cytosol] + Hexadecanoate (n-C16:0) [cytosol]

36. Mercury transport
   Hg2+ [extracellular space] <=> Hg2+ [cytosol]
   Genes: WP_006701859.1

37. L histidine reversible transport via proton symport
   H+ [extracellular space] + L-Histidine [extracellular space] <=> H+ [cytosol] + L-Histidine [cytosol]

38. Indoleacetaldehyde transport  extracellular
   Indole 3 acetaldehyde [cytosol] <=> Indole 3 acetaldehyde [extracellular space]

39. L-isoleucine transport via ABC system
   ATP [cytosol] + H2O [cytosol] + L-Isoleucine [extracellular space] => ADP [cytosol] + H+ [cytosol] + L-Isoleucine [cytosol] + Phosphate [cytosol]
   Genes: WP_006701939.1 and WP_006701941.1 and WP_006701942.1 and WP_006701943.1 and WP_006701944.1

40. L isoleucine reversible transport via proton symport
   H+ [extracellular space] + L-Isoleucine [extracellular space] <=> H+ [cytosol] + L-Isoleucine [cytosol]
   Genes: WP_006701886.1

41. Inositol transport in via proton symport
   H+ [extracellular space] + Myo-Inositol [extracellular space] <=> H+ [cytosol] + Myo-Inositol [cytosol]

42. L-leucine transport via ABC system
   ATP [cytosol] + H2O [cytosol] + L-Leucine [extracellular space] => ADP [cytosol] + H+ [cytosol] + L-Leucine [cytosol] + Phosphate [cytosol]
   Genes: WP_006701939.1 and WP_006701941.1 and WP_006701942.1 and WP_006701943.1 and WP_006701944.1

43. L leucine reversible transport via proton symport
   H+ [extracellular space] + L-Leucine [extracellular space] <=> H+ [cytosol] + L-Leucine [cytosol]
   Genes: WP_006701886.1

44. Maltose transport via ABC system, EC 3.6.3.19
   ATP [cytosol] + H2O [cytosol] + Maltose [extracellular space] => ADP [cytosol] + H+ [cytosol] + Maltose [cytosol] + Phosphate [cytosol]

45. D-mannose transport via PEP:Pyr PTS
   Phosphoenolpyruvate [cytosol] + D-Mannose [extracellular space] => D-Mannose 6-phosphate [cytosol] + Pyruvate [cytosol]
   Genes: WP_006701748.1 or (WP_006701578.1 and WP_006701748.1 and WP_006702139.1)

46. L-methionine transport via ABC system
   ATP [cytosol] + H2O [cytosol] + L-Methionine [extracellular space] => ADP [cytosol] + H+ [cytosol] + L-Methionine [cytosol] + Phosphate [cytosol]
   Genes: WP_006700740.1 and WP_006700742.1 and WP_006701287.1

47. Magnesium transport in/out via permease (no H+)
   Magnesium [extracellular space] => Magnesium [cytosol]
   Genes: WP_006701562.1

48. Manganese transport via ABC system, EC 3.6.3.35
   ATP [cytosol] + H2O [cytosol] + Mn2+ [extracellular space] => ADP [cytosol] + H+ [cytosol] + Mn2+ [cytosol] + Phosphate [cytosol]
   Genes: WP_006701786.1 or (WP_006700761.1 and WP_006700763.1 and WP_006700764.1 and WP_040442776.1)

49. Sodium proton antiporter (H:NA is 2)
   Sodium [cytosol] + 2 H+ [extracellular space] => 2 H+ [cytosol] + Sodium [extracellular space]
   Genes: WP_006701979.1

50. O-antigen unit (O5) translocase
   H+ [periplasm] + Undecaprenyl diphosphate galactose-rhamnose-mannose-abequose-acetyl [cytosol] => H+ [cytosol] + Undecaprenyl diphosphate galactose-rhamnose-mannose-abequose-acetyl [periplasm]

51. O-antigen unit (O5) translocase
   Undecaprenyl diphosphate galactose-rhamnose-mannose-abequose-acetyl [periplasm] => Undecaprenyl diphosphate galactose-rhamnose-mannose-abequose-acetyl [extracellular space]

52. Octadecanoate transport via proton symport
   H+ [periplasm] + Octadecanoate (n-C18:0) [periplasm] => H+ [cytosol] + Octadecanoate (n-C18:0) [cytosol]

53. Octadecenoate transport via proton symport
   H+ [periplasm] + Octadecenoate (n-C18:1) [periplasm] => H+ [cytosol] + Octadecenoate (n-C18:1) [cytosol]

54. L phenylalanine reversible transport via proton symport
   H+ [extracellular space] + L-Phenylalanine [extracellular space] <=> H+ [cytosol] + L-Phenylalanine [cytosol]

55. Phosphate transport via ABC system, EC 3.6.3.27
   ATP [cytosol] + H2O [cytosol] + Phosphate [extracellular space] => ADP [cytosol] + H+ [cytosol] + 2 Phosphate [cytosol]
   Genes: WP_006701710.1 or (WP_006701708.1 and WP_006701709.1 and WP_006701710.1 and WP_006701715.1)

56. Phosphate transport in/out via three Na+ symporter
   3 Sodium [extracellular space] + Phosphate [extracellular space] => 3 Sodium [cytosol] + Phosphate [cytosol]
   Genes: WP_006701499.1

57. Riboflavin transport in via proton symport
   H+ [extracellular space] + Riboflavin [extracellular space] => H+ [cytosol] + Riboflavin [cytosol]
   Genes: WP_006701328.1

58. Spermidine transport via ABC system, EC 3.6.3.31
   ATP [cytosol] + H2O [cytosol] + Spermidine [extracellular space] => ADP [cytosol] + H+ [cytosol] + Phosphate [cytosol] + Spermidine [cytosol]
   Genes: WP_006700901.1 and WP_006700902.1 and WP_006700903.1 and WP_006700904.1

59. Sulfur diffusion
   Sulfur [extracellular space] <=> Sulfur [cytosol]
   Genes: none (spontaneous)

60. Sucrose transport via PEP:Pyr PTS
   Phosphoenolpyruvate [cytosol] + Sucrose [extracellular space] => Pyruvate [cytosol] + Sucrose 6-phosphate [cytosol]
   Genes: WP_006701578.1 and WP_006701869.1 and WP_006702139.1

61. Thymine transport inout via proton symport
   H+ [extracellular space] + Thymine [extracellular space] <=> H+ [cytosol] + Thymine [cytosol]

62. L threonine reversible transport via proton symport
   H+ [extracellular space] + L-Threonine [extracellular space] <=> H+ [cytosol] + L-Threonine [cytosol]
   Genes: WP_006700919.1

63. L tryptophan reversible transport via proton symport
   H+ [extracellular space] + L-Tryptophan [extracellular space] <=> H+ [cytosol] + L-Tryptophan [cytosol]
   Genes: WP_006701831.1

64. Tetradecanoate transport via proton symport
   H+ [periplasm] + Tetradecanoate (n-C14:0) [periplasm] => H+ [cytosol] + Tetradecanoate (n-C14:0) [cytosol]

65. L tyrosine reversible transport via proton symport
   H+ [extracellular space] + L-Tyrosine [extracellular space] <=> H+ [cytosol] + L-Tyrosine [cytosol]

66. Uracil transport in via proton symport
   H+ [extracellular space] + Uracil [extracellular space] => H+ [cytosol] + Uracil [cytosol]
   Genes: WP_006700712.1

67. L-valine transport via ABC system
   ATP [cytosol] + H2O [cytosol] + L-Valine [extracellular space] => ADP [cytosol] + H+ [cytosol] + Phosphate [cytosol] + L-Valine [cytosol]
   Genes: WP_006701939.1 and WP_006701941.1 and WP_006701942.1 and WP_006701943.1 and WP_006701944.1

68. L valine reversible transport via proton symport
   H+ [extracellular space] + L-Valine [extracellular space] <=> H+ [cytosol] + L-Valine [cytosol]
   Genes: WP_006701886.1

69. Xanthine transport in via proton symport
   H+ [extracellular space] + Xanthine [extracellular space] => H+ [cytosol] + Xanthine [cytosol]
   Genes: WP_006701318.1

70. Zinc transport out via antiport
   Zinc [cytosol] + H+ [extracellular space] + Potassium [extracellular space] => H+ [cytosol] + Potassium [cytosol] + Zinc [extracellular space]
   Genes: WP_006701827.1

71. Zinc transport via ABC system, EC 3.6.3.5
   ATP [cytosol] + H2O [cytosol] + Zinc [extracellular space] => ADP [cytosol] + H+ [cytosol] + Phosphate [cytosol] + Zinc [cytosol]
   Genes: WP_006701786.1 or (WP_006700714.1 and WP_006700715.1 and WP_040442771.1)

Genes: WP_006700847.1, WP_006701939.1, WP_006701941.1, WP_006701942.1, WP_006701943.1, WP_006701944.1, WP_006702008.1, WP_006701050.1, WP_006701857.1, WP_006701895.1, WP_006701827.1, WP_006700879.1, WP_006700880.1, WP_006700881.1, WP_006700894.1, WP_006700977.1, WP_006701088.1, WP_006701093.1, WP_006701515.1, WP_006702189.1, WP_006700935.1, WP_006701747.1, WP_006701748.1, WP_006701578.1, WP_006702139.1, WP_006701771.1, WP_006701773.1, WP_040443377.1, WP_006701617.1, WP_006701618.1, WP_006701619.1, WP_006701996.1, WP_006701625.1, WP_006701799.1, WP_006702080.1, WP_006702081.1, WP_006700886.1, WP_006700720.1, WP_006700721.1, WP_006701670.1, WP_006701859.1, WP_006701886.1, WP_006700740.1, WP_006700742.1, WP_006701287.1, WP_006701562.1, WP_006701786.1, WP_006700761.1, WP_006700763.1, WP_006700764.1, WP_040442776.1, WP_006701979.1, WP_006701710.1, WP_006701708.1, WP_006701709.1, WP_006701715.1, WP_006701499.1, WP_006701328.1, WP_006700901.1, WP_006700902.1, WP_006700903.1, WP_006700904.1, WP_006701869.1, WP_006700919.1, WP_006701831.1, WP_006700712.1, WP_006701318.1, WP_006700714.1, WP_006700715.1, WP_040442771.1

Subsystem: Transport